Tyrosine, Tryptophan, and Phenylalanine Metabolism in Pseudoduganella violaceinigra DSM 15887
Subsystem of EMBL GEMs Pseudoduganella violaceinigra DSM 15887, a genome-scale metabolic model of Pseudoduganella violaceinigra DSM 15887. It holds 21 reactions and 25 genes.
The model file names no subsystems; reactions are grouped by the subsystem or pathway that their identifiers have in BiGG, VMH, KEGG or MetaCyc, so a group may be only a fragment of its pathway.

1. 3-deoxy-D-arabino-heptulosonate 7-phosphate synthetase, EC 2.5.1.54
   D-Erythrose 4-phosphate + H2O + Phosphoenolpyruvate -> 2-Dehydro-3-deoxy-D-arabino-heptonate 7-phosphate + Phosphate  (cytosol)
   Genes: WP_028100691.1 or WP_028104662.1

2. 3-dehydroquinate synthase, EC 4.2.3.4
   2-Dehydro-3-deoxy-D-arabino-heptonate 7-phosphate -> 3-Dehydroquinate + Phosphate  (cytosol)
   Genes: WP_083940996.1

3. 3-dehydroquinate dehydratase, irreversible, EC 4.2.1.10
   3-Dehydroquinate -> 3-Dehydroshikimate + H2O  (cytosol)
   Genes: WP_028104560.1

4. Shikimate dehydrogenase, EC 1.1.1.282
   3-Dehydroshikimate + H+ + NADPH <-> NADP+ + Shikimate  (cytosol)
   Genes: WP_028104568.1

5. Shikimate kinase, EC 2.7.1.71
   ATP + Shikimate -> ADP + H+ + Shikimate 5-phosphate  (cytosol)

6. 3-phosphoshikimate 1-carboxyvinyltransferase, EC 2.5.1.19
   Phosphoenolpyruvate + Shikimate 5-phosphate <-> 5-O-(1-Carboxyvinyl)-3-phosphoshikimate + Phosphate  (cytosol)
   Genes: WP_028100436.1 or WP_083940926.1

7. Chorismate synthase, EC 4.2.3.5
   5-O-(1-Carboxyvinyl)-3-phosphoshikimate -> Chorismate + Phosphate  (cytosol)
   Genes: WP_028102563.1

8. Anthranilate synthase, EC 4.1.3.27
   Chorismate + L-Glutamine -> Anthranilate + L-Glutamate + H+ + Pyruvate  (cytosol)
   Genes: WP_028101067.1 or WP_028104663.1 or (WP_028101391.1 and WP_028101392.1)

9. Anthranilate phosphoribosyltransferase, EC 2.4.2.18
   Anthranilate + 5-Phospho-alpha-D-ribose 1-diphosphate -> Diphosphate + N-(5-Phospho-D-ribosyl)anthranilate  (cytosol)
   Genes: WP_028101393.1 or WP_028104663.1

10. Phosphoribosylanthranilate isomerase (irreversible), EC 5.3.1.24
   N-(5-Phospho-D-ribosyl)anthranilate -> 1-(2-Carboxyphenylamino)-1-deoxy-D-ribulose 5-phosphate  (cytosol)
   Genes: WP_028104918.1

11. Indole-3-glycerol-phosphate synthase, EC 4.1.1.48
   1-(2-Carboxyphenylamino)-1-deoxy-D-ribulose 5-phosphate + H+ -> C'-(3-Indolyl)-glycerol 3-phosphate + CO2 + H2O  (cytosol)
   Genes: WP_028101395.1

12. Tryptophan synthase (indoleglycerol phosphate), EC 4.2.1.20
   C'-(3-Indolyl)-glycerol 3-phosphate + L-Serine -> Glyceraldehyde 3-phosphate + H2O + L-Tryptophan  (cytosol)
   Genes: WP_028104919.1 and WP_028104920.1

13. Tryptophan synthase (indoleglycerol phosphate), EC 4.2.1.20
   C'-(3-Indolyl)-glycerol 3-phosphate -> Glyceraldehyde 3-phosphate + Indole  (cytosol)
   Genes: WP_028104920.1

14. Tryptophan synthase (indole), EC 4.2.1.20
   Indole + L-Serine -> H2O + L-Tryptophan  (cytosol)
   Genes: WP_028104919.1

15. Phenylalanine transaminase, EC 2.6.1.9
   2-Oxoglutarate + L-Phenylalanine <-> L-Glutamate + Phenylpyruvate  (cytosol)
   Genes: WP_028100438.1 or WP_028100802.1 or WP_028102487.1 or WP_028104010.1 or WP_028104186.1 or WP_028104419.1

16. Tyrosine transaminase, EC 2.6.1.1, 2.6.1.5, 2.6.1.57
   2-Oxoglutarate + L-Tyrosine <-> 3-(4-Hydroxyphenyl)pyruvate + L-Glutamate  (cytosol)
   Genes: WP_028100438.1 or WP_028100802.1 or WP_028102487.1 or WP_028104419.1

17. Indolepyruvate ferredoxin oxidoreductase (hydroxyphenylpyvurate)
   3-(4-Hydroxyphenyl)pyruvate + CoA + Ferredoxin (oxidized form 4:2) <-> CO2 + H+ + 4 Hydroxyphenylacetyl CoA C29H42N7O18P3S + Ferredoxin (reduced form 4:2)  (cytosol)
   Genes: WP_035374564.1

18. Indolepyruvate ferredoxin oxidoreductase (phenylpyvurate)
   CoA + Phenylpyruvate + Ferredoxin (oxidized form 4:2) <-> CO2 + H+ + Phenylacetyl-CoA + Ferredoxin (reduced form 4:2)  (cytosol)
   Genes: WP_035374564.1

19. Chorismate mutase, EC 5.4.99.5
   Chorismate -> Prephenate  (cytosol)
   Genes: WP_028100439.1

20. Prephenate dehydrogenase, EC 1.3.1.12
   NAD+ + Prephenate -> 3-(4-Hydroxyphenyl)pyruvate + CO2 + NADH  (cytosol)
   Genes: WP_083940926.1

21. Prephenate dehydratase, EC 4.2.1.91
   H+ + Prephenate -> CO2 + H2O + Phenylpyruvate  (cytosol)
   Genes: WP_028100439.1